Organism: Zea mays
Source: MapMan bin assignment (PLAZA 5.0)

Receptor complex (20):
LOC100192584, LOC100192644, LOC100273485, LOC100278982, LOC100280241, LOC100282511, LOC100282637, LOC100286004, LOC103632518, LOC103632857, LOC103636232, LOC103637689, LOC103637953, LOC103641205, LOC103642983, LOC542015, LOC542016, LOC542670, Zm00001eb038100, Zm00001eb177520

Protein phosphatase (5):
LOC100192777 LOC103650267 LOC100383776 LOC100381465 LOC103643688

Protein kinase (5):
- LOC100191610 (uncharacterized LOC100191610)
- LOC100192496 (putative glycogen synthase kinase family protein)
- LOC100193185 (putative glycogen synthase kinase family protein)
- LOC100282757 (shaggy-related protein kinase eta)
- LOC100283610 (shaggy-related protein kinase eta)

Transcription factor (6):
- LOC100194109 (Protein BRASSINAZOLE-RESISTANT 1)
- LOC103649675 (uncharacterized LOC103649675)
- LOC103633350 (protein BZR1 homolog 1-like)
- LOC103627031 (protein BZR1 homolog 4)
- LOC100381940 (uncharacterized LOC100381940)
- Zm00001eb384820

Scaffold protein (4):
LOC100191407, LOC100193843, LOC100285724, LOC100502390

MapMan bin: Phytohormone action > brassinosteroid > perception and signal transduction
Identifier: 11.3.2
Parent bin: Phytohormone action > brassinosteroid
Child terms with annotated genes: Phytohormone action > brassinosteroid > perception and signal transduction > receptor complex (20); Phytohormone action > brassinosteroid > perception and signal transduction > protein phosphatase (BSU/BSL) (5); Phytohormone action > brassinosteroid > perception and signal transduction > protein kinase (BIN2) (5); Phytohormone action > brassinosteroid > perception and signal transduction > transcription factor (BES/BZR) (6); Phytohormone action > brassinosteroid > perception and signal transduction > scaffold protein (TTL) (4)
